# Cellular respiration > oxidative phosphorylation > NADH dehydrogenase complex > module Q (electron output)

Organism: Utricularia gibba
Source: MapMan bin assignment (PLAZA 5.0)

Cellular respiration > oxidative phosphorylation > NADH dehydrogenase complex > module Q (electron output) > component NQO5 (1):
unitig_87.g28016

Cellular respiration > oxidative phosphorylation > NADH dehydrogenase complex > module Q (electron output) > component NQO6/PSST (2):
unitig_0.g2564, unitig_88.g27684

Cellular respiration > oxidative phosphorylation > NADH dehydrogenase complex > module Q (electron output) > component NQO9/TYKY (1):
- unitig_22.g5173

Identifier: 2.4.1.2
Parent bin: Cellular respiration > oxidative phosphorylation > NADH dehydrogenase complex
Child terms with annotated genes: Cellular respiration > oxidative phosphorylation > NADH dehydrogenase complex > module Q (electron output) > component NQO5 (1); Cellular respiration > oxidative phosphorylation > NADH dehydrogenase complex > module Q (electron output) > component NQO6/PSST (2); Cellular respiration > oxidative phosphorylation > NADH dehydrogenase complex > module Q (electron output) > component NQO9/TYKY (1)
